A KEGG organism pathway
Organism: Rosistilla carotiformis (Prokaryotes > Bacteria > Planctomycetota > Rosistilla)
Derived from the reference map by orthology, which does not show that the pathway is active here.
Only part of this genome's gene assignments is listed here.

Reaction sequence 1
1. Glycine + Lipoylprotein <=> [Protein]-S8-aminomethyldihydrolipoyllysine + CO2 (R03425, EC 1.4.4.2). Catalysed by glycine cleavage system P protein (glycine dehydrogenase): gcvP (Poly24_49420).
2. [Protein]-S8-aminomethyldihydrolipoyllysine + Tetrahydrofolate <=> Dihydrolipoylprotein + 5,10-Methylenetetrahydrofolate + Ammonia (R04125, EC 2.1.2.10). Catalysed by glycine cleavage system T protein (aminomethyltransferase): gcvT (Poly24_53710).
3. Dihydrolipoylprotein <=> Lipoylprotein. Dihydrolipoylprotein + NAD+ <=> Lipoylprotein + NADH + H+ (R03815, EC 1.8.1.4). Catalysed by dihydrolipoyl dehydrogenase: lpdA (Poly24_02450), lpd (Poly24_10610).
4. From the substrate of step 2: Glycine + Tetrahydrofolate => Ammonia + 5,10-Methylenetetrahydrofolate. Glycine + Tetrahydrofolate + NAD+ <=> 5,10-Methylenetetrahydrofolate + Ammonia + CO2 + NADH + H+ (R01221, EC 1.4.1.27). Catalysed by glycine cleavage system P protein (glycine dehydrogenase): gcvP; dihydrolipoyl dehydrogenase: lpdA, lpd; glycine cleavage system T protein (aminomethyltransferase): gcvT; glycine cleavage system H protein: gcvH_1 (Poly24_09340), gcvH_2 (Poly24_53720).

Reaction sequence 2 (genes listed for only part of it)
1. Octanoyl-[acp] => [Lipoyl-carrier protein E2]-N6-octanoyl-L-lysine. Reaction R12427.
2. [Lipoyl-carrier protein E2]-N6-octanoyl-L-lysine => Enzyme N6-(dihydrolipoyl)lysine. [Lipoyl-carrier protein E2]-N6-octanoyl-L-lysine + [Fe-S] cluster scaffold protein carrying a [4Fe-4S]2+ cluster + 2 S-Adenosyl-L-methionine + 2 Reduced [2Fe-2S] ferredoxin + 8 H+ <=> Enzyme N6-(dihydrolipoyl)lysine + [Fe-S] cluster scaffold protein + 2 Hydrogen sulfide + 4 Fe2+ + 2 L-Methionine + 2 5'-Deoxyadenosine + 2 Oxidized [2Fe-2S] ferredoxin (R12423, EC 2.8.1.8). Catalysed by lipoyl synthase: lipA (Poly24_51100).
3. From the substrate of step 1: Octanoyl-[acp] => [Glycine cleavage system H]-N6-octanoyl-L-lysine. Octanoyl-[acp] + Glycine cleavage system H <=> [Glycine cleavage system H]-N6-octanoyl-L-lysine + Acyl-carrier protein (R12428, EC 2.3.1.181). Catalysed by lipoyl(octanoyl) transferase: lipM (Poly24_53730).
4. [Glycine cleavage system H]-N6-octanoyl-L-lysine => Dihydrolipoylprotein. [Glycine cleavage system H]-N6-octanoyl-L-lysine + [Fe-S] cluster scaffold protein carrying a [4Fe-4S]2+ cluster + 2 S-Adenosyl-L-methionine + 2 Reduced [2Fe-2S] ferredoxin + 8 H+ <=> Dihydrolipoylprotein + [Fe-S] cluster scaffold protein + 2 Hydrogen sulfide + 4 Fe2+ + 2 L-Methionine + 2 5'-Deoxyadenosine + 2 Oxidized [2Fe-2S] ferredoxin (R12424, EC 2.8.1.8). Catalysed by lipoyl synthase: lipA.

Further reactions
- Pyruvate + Thiamin diphosphate => 2-(alpha-Hydroxyethyl)thiamine diphosphate. Pyruvate + Thiamin diphosphate <=> 2-(alpha-Hydroxyethyl)thiamine diphosphate + CO2 (R00014, EC 1.2.4.1). Catalysed by pyruvate dehydrogenase E1 component: aceE (Poly24_43390).
- 2-(alpha-Hydroxyethyl)thiamine diphosphate + Enzyme N6-(lipoyl)lysine <=> [Dihydrolipoyllysine-residue acetyltransferase] S-acetyldihydrolipoyllysine + Thiamin diphosphate (R03270, EC 1.2.4.1). Catalysed by pyruvate dehydrogenase E1 component: aceE.
- Enzyme N6-(dihydrolipoyl)lysine <=> Enzyme N6-(lipoyl)lysine. Enzyme N6-(dihydrolipoyl)lysine + NAD+ <=> Enzyme N6-(lipoyl)lysine + NADH + H+ (R07618, EC 1.8.1.4). Catalysed by dihydrolipoyl dehydrogenase: lpdA, lpd.
- 2-Oxoglutarate + Thiamin diphosphate => 3-Carboxy-1-hydroxypropyl-ThPP. 2-Oxoglutarate + Thiamin diphosphate <=> 3-Carboxy-1-hydroxypropyl-ThPP + CO2 (R00621, EC 1.2.4.2). Catalysed by 2-oxoglutarate dehydrogenase E1 component: kgd (Poly24_05710).
- 3-Carboxy-1-hydroxypropyl-ThPP + Enzyme N6-(lipoyl)lysine <=> [Dihydrolipoyllysine-residue succinyltransferase] S-succinyldihydrolipoyllysine + Thiamin diphosphate (R03316, EC 1.2.4.2). Catalysed by 2-oxoglutarate dehydrogenase E1 component: kgd.
- Links Thiamin diphosphate + 3-Methyl-2-oxobutanoic acid and 2-Methyl-1-hydroxypropyl-ThPP. 3-Methyl-2-oxobutanoic acid + Thiamin diphosphate <=> 2-Methyl-1-hydroxypropyl-ThPP + CO2 (R07599, EC 1.2.4.4). Catalysed by 2-oxoisovalerate dehydrogenase E1 component: bkdA2 (Poly24_12180).
- Links 2-Methyl-1-hydroxypropyl-ThPP + Enzyme N6-(lipoyl)lysine and Thiamin diphosphate + [Dihydrolipoyllysine-residue (2-methylpropanoyl)transferase] S-(2-methylpropanoyl)dihydrolipoyllysine. 2-Methyl-1-hydroxypropyl-ThPP + Enzyme N6-(lipoyl)lysine <=> [Dihydrolipoyllysine-residue (2-methylpropanoyl)transferase] S-(2-methylpropanoyl)dihydrolipoyllysine + Thiamin diphosphate (R07600, EC 1.2.4.4). Catalysed by 2-oxoisovalerate dehydrogenase E1 component: bkdA2.
- Links Thiamin diphosphate + 4-Methyl-2-oxopentanoate and 3-Methyl-1-hydroxybutyl-ThPP. 4-Methyl-2-oxopentanoate + Thiamin diphosphate <=> 3-Methyl-1-hydroxybutyl-ThPP + CO2 (R07601, EC 1.2.4.4). Catalysed by 2-oxoisovalerate dehydrogenase E1 component: bkdA2.
- Links 3-Methyl-1-hydroxybutyl-ThPP + Enzyme N6-(lipoyl)lysine and Thiamin diphosphate + [Dihydrolipoyllysine-residue (2-methylpropanoyl)transferase] S-(3-methylbutanoyl)dihydrolipoyllysine. 3-Methyl-1-hydroxybutyl-ThPP + Enzyme N6-(lipoyl)lysine <=> [Dihydrolipoyllysine-residue (2-methylpropanoyl)transferase] S-(3-methylbutanoyl)dihydrolipoyllysine + Thiamin diphosphate (R07602, EC 1.2.4.4). Catalysed by 2-oxoisovalerate dehydrogenase E1 component: bkdA2.
- Links Thiamin diphosphate + (S)-3-Methyl-2-oxopentanoic acid and 2-Methyl-1-hydroxybutyl-ThPP. (S)-3-Methyl-2-oxopentanoic acid + Thiamin diphosphate <=> 2-Methyl-1-hydroxybutyl-ThPP + CO2 (R07603, EC 1.2.4.4). Catalysed by 2-oxoisovalerate dehydrogenase E1 component: bkdA2.
- Links 2-Methyl-1-hydroxybutyl-ThPP + Enzyme N6-(lipoyl)lysine and Thiamin diphosphate + [Dihydrolipoyllysine-residue (2-methylpropanoyl)transferase] S-(2-methylbutanoyl)dihydrolipoyllysine. 2-Methyl-1-hydroxybutyl-ThPP + Enzyme N6-(lipoyl)lysine <=> [Dihydrolipoyllysine-residue (2-methylpropanoyl)transferase] S-(2-methylbutanoyl)dihydrolipoyllysine + Thiamin diphosphate (R07604, EC 1.2.4.4). Catalysed by 2-oxoisovalerate dehydrogenase E1 component: bkdA2.
- [Dihydrolipoyllysine-residue succinyltransferase] S-glutaryldihydrolipoyllysine => Enzyme N6-(dihydrolipoyl)lysine + Glutaryl-CoA. Glutaryl-CoA + Enzyme N6-(dihydrolipoyl)lysine <=> CoA + [Dihydrolipoyllysine-residue succinyltransferase] S-glutaryldihydrolipoyllysine (R02571, EC 2.3.1.61). Catalysed by 2-oxoglutarate dehydrogenase E2 component (dihydrolipoamide succinyltransferase): sucB (Poly24_28990).
- [Dihydrolipoyllysine-residue succinyltransferase] S-succinyldihydrolipoyllysine => Succinyl-CoA + Enzyme N6-(dihydrolipoyl)lysine. Succinyl-CoA + Enzyme N6-(dihydrolipoyl)lysine <=> CoA + [Dihydrolipoyllysine-residue succinyltransferase] S-succinyldihydrolipoyllysine (R02570, EC 2.3.1.61). Catalysed by 2-oxoglutarate dehydrogenase E2 component (dihydrolipoamide succinyltransferase): sucB.
- (R)-Lipoate => Lipoyl-AMP. ATP + (R)-Lipoate <=> Diphosphate + Lipoyl-AMP (R07770, EC 6.3.1.20). Catalysed by lipoate---protein ligase: lplJ (Poly24_47930).
- Octanoic acid => [Lipoyl-carrier protein E2]-N6-octanoyl-L-lysine. ATP + Octanoic acid + Lipoyl-carrier protein E2 <=> [Lipoyl-carrier protein E2]-N6-octanoyl-L-lysine + AMP + Diphosphate (R12429, EC 6.3.1.20). Catalysed by lipoate---protein ligase: lplJ.
- (R)-Lipoate => Lipoylprotein. ATP + (R)-Lipoate + Glycine cleavage system H <=> Lipoylprotein + AMP + Diphosphate (R12433, EC 6.3.1.20). Catalysed by lipoate---protein ligase: lplJ.
- Dihydrolipoate => Dihydrolipoyl-AMP. ATP + Dihydrolipoate <=> Dihydrolipoyl-AMP + Diphosphate (R12434). Catalysed by lipoate---protein ligase: lplJ.
- (R)-Lipoate => Enzyme N6-(lipoyl)lysine. ATP + (R)-Lipoate + Lipoyl-carrier protein E2 <=> Enzyme N6-(lipoyl)lysine + AMP + Diphosphate (R12449, EC 6.3.1.20). Catalysed by lipoate---protein ligase: lplJ.

This pathway is Lipoic acid metabolism - Rosistilla carotiformis.
KEGG pathway rcf00785
Class: Metabolism > Metabolism of cofactors and vitamins

Modules complete in this genome
- Glycine cleavage system (M00621)
